# Mineral absorption - Macaca nemestrina (pig-tailed macaque)
KEGG pathway mni04978
Organism: Macaca nemestrina (pig-tailed macaque) (Eukaryotes > Animals > Mammals > Primates)
The steps and any description are KEGG's general ones. This genome's genes are matched to them by orthology.
Class: Organismal Systems > Digestive system

Minerals are one of the five fundamental groups of nutrients needed to sustain life. Of the minerals, calcium plays innumerable roles in our bodies, serving as a main component of bone as well as an intracellular messenger in muscle contraction/relaxation, neural networks, the immune system, and endocrine/exocrine cells. Iron, copper, and other metals are required for redox reactions (as cofactors) and for oxygen transport and binding (in hemoglobin and myoglobin). Many enzymes require specific metal atoms to complete their catalytic functions. Animal tissues need moderate quantities of some elements (Ca, P, K, Na, Mg, S, and Cl) and trace amounts of others (Mn, Fe, I, Co, Cr, Cu, Zn, and Se). The minerals are absorbed by either passive or active transport systems through the intestinal mucosa, often using specialized transport proteins, such as ferritin for Fe3+ and vitamin D-induced protein for calcium.

Interactions and regulation (reference wiring, genes placed by orthology):
- Key: -> activation, -| inhibition, => induced expression, =| repressed expression, --- binding, -+- dissociation, ..> indirect effect, -/- lost interaction, ... state change.
- Calcitriol --- VDR
- VDR => SLC34A3/SLC34A1/SLC34A2; TRPV6; S100G; ATP2B3 group (ATP2B3, ATP2B2, ATP2B1, ATP2B4); SLC8A1/SLC8A3/SLC8A2
- Calcium cation --- S100G
- S100G -+- Calcium cation
- Copper --- 105494045 [MT1_2] group (105494045 [MT1_2], 105494046 [MT1_2], 105494048 [MT1_2], 105494050 [MT1_2], 105494051 [MT1_2], 105494052 [MT1_2], 105494053 [MT1_2], 105494054 [MT1_2], 105494056 [MT1_2], 105494057 [MT1_2], 105494058 [MT1_2], 105494059 [MT1_2], 105494060 [MT1_2], 105494061 [MT1_2])
- 105494045 [MT1_2] group --- Zinc cation
- SLC40A1 --- HEPH/HEPHL1
- Fe3+ --- 105469880 [TF]
- Copper --- ATOX1

Genes:
- HMOX1 (105493975): heme oxygenase 1 [K00510; EC 1.14.14.18]
- FTH1 (105469428): ferritin heavy chain [K00522; EC 1.16.3.1]
- FXYD2 (105476427): sodium/potassium-transporting ATPase subunit gamma isoform X1 [K01538]
- ATP1A1 (105479125): sodium/potassium-transporting ATPase subunit alpha-1 isoform X1 [K01539; EC 7.2.2.13]
- ATP1A3 (105495619): sodium/potassium-transporting ATPase subunit alpha-3 [K01539; EC 7.2.2.13]
- ATP1A2 (105498164): sodium/potassium-transporting ATPase subunit alpha-2 [K01539; EC 7.2.2.13]
- ATP1A4 (105498166): sodium/potassium-transporting ATPase subunit alpha-4 [K01539; EC 7.2.2.13]
- ATP1B4 (105468413): protein ATP1B4 isoform X1 [K01540]
- ATP1B3 (105469989): sodium/potassium-transporting ATPase subunit beta-3 isoform X1 [K01540]
- ATP1B2 (105473682): sodium/potassium-transporting ATPase subunit beta-2 [K01540]
- ATP1B1 (105493025): sodium/potassium-transporting ATPase subunit beta-1 [K01540]
- TRPV6 (105471197): transient receptor potential cation channel subfamily V member 6 isoform X1 [K04975]
- TRPM6 (105498957): transient receptor potential cation channel subfamily M member 6 [K04981; EC 2.7.11.1]
- TRPM7 (105490436): LOW QUALITY PROTEIN: transient receptor potential cation channel subfamily M member 7 [K04982; EC 2.7.11.1]
- CLCN2 (105480130): chloride channel 2 [K05011]
- SLC6A19 (105464571): sodium-dependent neutral amino acid transporter B(0)AT1 isoform X1 [K05334]
- SLC8A1 (105464900): sodium/calcium exchanger 1 isoform X1 [K05849]
- SLC8A3 (105472909): sodium/calcium exchanger 3 isoform X1 [K05849]
- SLC8A2 (105478608): sodium/calcium exchanger 2 isoform X2 [K05849]
- ATP2B3 (105467336): plasma membrane calcium-transporting ATPase 3 isoform X1 [K05850; EC 7.2.2.10]
- ATP2B2 (105477698): plasma membrane calcium-transporting ATPase 2 isoform X1 [K05850; EC 7.2.2.10]
- ATP2B1 (105483759): plasma membrane calcium-transporting ATPase 1 isoform X1 [K05850; EC 7.2.2.10]
- ATP2B4 (105484775): plasma membrane calcium-transporting ATPase 4 isoform X1 [K05850; EC 7.2.2.10]
- ATOX1 (105466842): copper chaperone [K07213]
- CYBRD1 (105483245): cytochrome b ascorbate-dependent protein 3 [K08370; EC 7.2.1.3]
- VDR (105470057): vitamin D3 receptor isoform X1 [K08539]
- SLC9A3 (105483376): sodium/hydrogen exchanger 3-like [K12040]
- FTL (105478666): ferritin light chain [K13625]
- SLC26A3 (105475884): chloride anion exchanger [K14078]
- SLC5A1 (105487190): sodium/glucose cotransporter 1 [K14158]
- SLC46A1 (105476117): proton-coupled folate transporter isoform X1 [K14613]
- SLC34A3 (105471980): sodium-dependent phosphate transport protein 2C isoform X1 [K14683]
- SLC34A1 (105484053): sodium-dependent phosphate transport protein 2A isoform X1 [K14683]
- SLC34A2 (105487825): sodium-dependent phosphate transport protein 2B isoform X1 [K14683]
- SLC40A1 (105468232): solute carrier family 40 member 1 isoform X1 [K14685]
- SLC31A1 (105487053): high affinity copper uptake protein 1 [K14686]
- SLC30A1 (105493569): zinc transporter 1 [K14688]
- SLC26A6 (105480416): solute carrier family 26 member 6 isoform X1 [K14704]
- SLC26A9 (105484831): solute carrier family 26 member 9 [K14706]
- S100G (105478167): protein S100-G [K14734]
- HEPH (105476694): hephaestin isoform X1 [K14735; EC 1.16.3.1]
- HEPHL1 (105484343): hephaestin-like protein 1 isoform X1 [K14735; EC 1.16.3.1]
- 105469880: serotransferrin [K14736]
- STEAP1 (105475463): metalloreductase STEAP1 [K14737; EC 1.16.1.-]
- STEAP2 (105475467): metalloreductase STEAP2 [K14738; EC 1.16.1.-]
- 105494045: metallothionein-2-like [K14739]
- 105494046: metallothionein-2-like [K14739]
- 105494048: metallothionein-1 isoform X2 [K14739]
- 105494050: metallothionein-2-like [K14739]
- 105494051: metallothionein-1E [K14739]
- 105494052: metallothionein-2 [K14739]
- 105494053: metallothionein-1A-like [K14739]
- 105494054: metallothionein-1B-like [K14739]
- 105494056: metallothionein-1E-like [K14739]
- 105494057: metallothionein-1F [K14739]
- 105494058: metallothionein-2-like [K14739]
- 105494059: metallothionein-1L [K14739]
- 105494060: metallothionein-1E-like isoform X1 [K14739]
- 105494061: metallothionein-2 [K14739]
- ATP7A (105464288): copper-transporting ATPase 1 [K17686; EC 7.2.2.8]
- ATP7B (105490756): copper-transporting ATPase 2 isoform X1 [K17686; EC 7.2.2.8]
- SLC11A2 (105474356): natural resistance-associated macrophage protein 2 isoform X1 [K21398]
- HMOX2 (105467840): heme oxygenase 2 [K21418; EC 1.14.14.18]
